Carbapenem biosynthesis - Aquella oligotrophica
KEGG pathway nba00332
Organism: Aquella oligotrophica (Prokaryotes > Bacteria > Betaproteobacteria > Aquella)
Derived from the reference map by orthology, which does not show that the pathway is active here.
Class: Metabolism > Biosynthesis of other secondary metabolites

Reactions
L-Glutamate => L-Glutamyl 5-phosphate. ATP + L-Glutamate <=> ADP + L-Glutamyl 5-phosphate (R00239, EC 2.7.2.11). Catalysed by glutamate 5-kinase: proB (CUN60_10440).
L-Glutamyl 5-phosphate => L-Glutamate 5-semialdehyde. L-Glutamate 5-semialdehyde + Orthophosphate + NADP+ <=> L-Glutamyl 5-phosphate + NADPH + H+ (R03313, EC 1.2.1.41). Catalysed by glutamate-5-semialdehyde dehydrogenase: CUN60_10435.
